Organism: Eutrema salsugineum
Source: EsalsugineumCyc enzyme list, placed on PMN pathways by enzyme name (computationally predicted pathway/genome database)

Steps:
1. H+ + L-citrulline + phosphate <=> L-ornithine + carbamoyl phosphate (EC 2.1.3.3)
   enzyme: ornithine carbamoyltransferase, encoded by THHALV10011074M.G, THHALV10018722M.G
2. carbamoyl phosphate + ADP <=> carbamate + ATP (EC 2.7.2)
   enzyme: carbamate kinase, encoded by THHALV10018601M.G, THHALV10006598M.G
3. carbamate + 2 H+ => CO2 + ammonium (EC 4.2.1.104; spontaneous)

Genes (4): THHALV10011074M.G, THHALV10018722M.G, THHALV10018601M.G, THHALV10006598M.G

This is the pathway L-citrulline degradation

Identifier: CITRULLINE-DEG-PWY
Pathway class: Other Amino Acid Degradation
Evidence in the reference record: computational

Summary (from the reference record of this pathway):
General background: The citrulline degradation pathway is widely distributed among prokaryotic organisms but occurs also in eukaryotic organisms, often associated with the degradation of arginine into citrulline (e.g. arginine degradation VI (arginase 2 pathway)). About the pathway: The enzymes of this pathway, as well as arginine deiminase, have also been found in Arabidopsis thaliana, and it was shown that Arabidopsis chloroplasts can metabolize arginine and citrulline all the way to CO2. However, since Arabidopsis rarely encounters exogenous citrulline, it is thought that in this organism the pathway may serve as a means for extracting nitrogen from endogenous sources [PMID 8278506]. Organisms that employ this pathway use the enzyme ornithine carbamoyltransferase to convert L-citrulline to L-ornithine and carbamoyl-phosphate. The latter is then broken into ammonia and CO2 in an ATP-forming reaction, catalyzed by the enzyme carbamate kinase. The ornithine carbamoyltransferase (OTC) has been identified from a T-DNA-tagged mutant of Arabidopsis and has been shown to be encoded by a gene that overlaps with another, unrelated gene (AUL1), one of the rare cases of gene convergence observed in Arabidopsis [PMID 10561504]. Ornithine carbamoyltransferase has also been cloned from other plant sources such as Pisum sativum [PMID 8914525] and Canavalia lineata [PMID 10987149] [PMID 11575720].
